Hexose metabolism in Streptomyces xanthii

Class: Carbohydrate metabolism. Proteins placed by automatic annotation (unreviewed entries).

Member: aldose 1-epimerase (EC 5.1.3.3). Genes: IAG42_24495 (A0A7H1BCH4), IAG42_24560 (A0A7H1BCI7)
  alpha-D-glucose = beta-D-glucose [RHEA:10264]
